# Nicotinate and nicotinamide metabolism - Campylobacter bilis
KEGG pathway cbii00760
Organism: Campylobacter bilis (Prokaryotes > Bacteria > Campylobacterota > Campylobacter)
Derived from the reference map by orthology, which does not show that the pathway is active here.
Class: Metabolism > Metabolism of cofactors and vitamins

Reactions:
- Deamino-NAD+ => NAD+. ATP + Deamino-NAD+ + Ammonia <=> AMP + Diphosphate + NAD+ (R00189, EC 6.3.1.5). Catalysed by NAD+ synthase: ACEN41_03465.
- Nicotinate D-ribonucleotide <=> Nicotinate. Nicotinate D-ribonucleotide + Diphosphate + ADP + Orthophosphate <=> Nicotinate + 5-Phospho-alpha-D-ribose 1-diphosphate + ATP + H2O + H+ (R01724, EC 6.3.4.21). Catalysed by nicotinate phosphoribosyltransferase: ACEN41_00730.
- Nicotinate D-ribonucleotide => Nicotinate D-ribonucleoside. Nicotinate D-ribonucleotide + H2O <=> Nicotinate D-ribonucleoside + Orthophosphate (R03346, EC 3.1.3.5). Catalysed by 5'/3'-nucleotidase: surE (ACEN41_01020).
- NAD+ => NADP+. ATP + NAD+ <=> ADP + NADP+ (R00104, EC 2.7.1.23). Catalysed by NAD+ kinase: ACEN41_02770.
- Nicotinamide D-ribonucleotide => Nicotinamide-beta-riboside. Nicotinamide D-ribonucleotide + H2O <=> Nicotinamide-beta-riboside + Orthophosphate (R02323, EC 3.1.3.5). Catalysed by 5'/3'-nucleotidase: surE.

Compounds on the reference map, across all species:
NAD+; NADP+; Pyruvate; Succinate; L-Aspartate; Glycerone phosphate; Fumarate; Nicotinamide; Propanoate; Succinate semialdehyde; Nicotinate; 4-Aminobutanoate; Nicotinamide D-ribonucleotide; Nicotine; Deamino-NAD+; 2,3-Dimethylmaleate; 6-Hydroxynicotinate; (S)-6-Hydroxynicotine; 2,5-Dihydroxypyridine; Nicotinate D-ribonucleotide; 6-Hydroxypseudooxynicotine; Maleic acid; Maleamate; Methylitaconate; 1-Methylnicotinamide; 2-Methyleneglutarate; (R)-6-Hydroxynicotine; 2,6-Dihydroxypyridine; Nicotinamide-beta-riboside; 2,3,6-Trihydroxypyridine; (2R,3S)-2,3-Dimethylmalate; Quinolinate; 6-Oxo-1,4,5,6-tetrahydronicotinate; Nicotinurate; Iminoaspartate; Nicotinate D-ribonucleoside; N1-Methyl-2-pyridone-5-carboxamide; N1-Methyl-4-pyridone-5-carboxamide; 1-Methylpyrrolinium; 2,6-Dihydroxynicotinate; 2,6-Dihydroxypseudooxynicotine; 4-Methylaminobutyrate; 2,6-Dihydroxy-N-methylmyosmine; Blue pigment; 2-Formylglutarate; (R)-Nicotine; (S)-2-(Hydroxymethyl)glutarate; N-Formylmaleamic acid; 4-Oxo-1-(3-pyridyl)-1-butanone; 3-Succinoylpyridine; 6-Hydroxy-3-succinoylpyridine; Pseudooxynicotine; 3,3'-Bipyridine-2,2',5,5',6,6'-hexol; 5-(N-Methyl-4,5-dihydro-1H-pyrrol-2-yl)pyridin-2-ol; N-Methylmyosmine

Related pathways:
- Citrate cycle (TCA cycle); Alanine, aspartate and glutamate metabolism; Pyruvate metabolism; C5-Branched dibasic acid metabolism
